Peptide metabolism in Staphylococcus xylosus ERR2221131
Subsystem of AGORA2 Staphylococcus xylosus ERR2221131, a genome-scale metabolic model of Staphylococcus xylosus ERR2221131, version 2.01. It holds 18 reactions and 3 genes.

1. Hydrolysis of L-alanyl-L-aspartate, EC 3.4.11.23
   L-alanyl-L-aspartate + H2O ⇌ L-alanine + L-aspartate  (cytosol)
   Genes: ERR2221131.contigs.RAST.CDS.816 or ERR2221131.contigs.RAST.CDS.547 or ERR2221131.contigs.RAST.CDS.1296
   MetaNetX MNXR63966

2. Hydrolysis of L-alanyl-L-glutamine, EC 3.4.11.23
   L-alanyl-L-glutamine + H2O ⇌ L-alanine + L-glutamine  (cytosol)
   Genes: ERR2221131.contigs.RAST.CDS.816 or ERR2221131.contigs.RAST.CDS.547 or ERR2221131.contigs.RAST.CDS.1296
   MetaNetX MNXR63967

3. Hydrolysis of L-alanyl-L-glutamate, EC 3.4.11.23
   L-alanyl-L-glutamate + H2O ⇌ L-alanine + L-glutamate  (cytosol)
   Genes: ERR2221131.contigs.RAST.CDS.816 or ERR2221131.contigs.RAST.CDS.547 or ERR2221131.contigs.RAST.CDS.1296
   MetaNetX MNXR46338

4. Hydrolysis of L-alanylglycine, EC 3.4.11.23
   L-alanylglycine + H2O ⇌ L-alanine + Glycine  (cytosol)
   Genes: ERR2221131.contigs.RAST.CDS.816 or ERR2221131.contigs.RAST.CDS.547 or ERR2221131.contigs.RAST.CDS.1296
   MetaNetX MNXR63968

5. Hydrolysis of L-alanyl-L-histidine, EC 3.4.11.23
   L-alanyl-L-histidine + H2O ⇌ L-alanine + L-histidine  (cytosol)
   Genes: ERR2221131.contigs.RAST.CDS.816 or ERR2221131.contigs.RAST.CDS.547 or ERR2221131.contigs.RAST.CDS.1296
   MetaNetX MNXR63969

6. Hydrolysis of L-alanyl-L-leucine, EC 3.4.11.23
   L-alanyl-L-leucine + H2O ⇌ L-alanine + L-leucine  (cytosol)
   Genes: ERR2221131.contigs.RAST.CDS.816 or ERR2221131.contigs.RAST.CDS.547 or ERR2221131.contigs.RAST.CDS.1296
   MetaNetX MNXR14387

7. Hydrolysis of L-alanyl-L-threonine, EC 3.4.11.23
   L-alanyl-L-threonine + H2O ⇌ L-alanine + L-threonine  (cytosol)
   Genes: ERR2221131.contigs.RAST.CDS.816 or ERR2221131.contigs.RAST.CDS.547 or ERR2221131.contigs.RAST.CDS.1296
   MetaNetX MNXR80879

8. Hydrolysis of L-methionyl-L-alanine, EC 3.4.11.23
   H2O + L-methionyl-L-alanine ⇌ L-alanine + L-methionine  (cytosol)
   Genes: ERR2221131.contigs.RAST.CDS.816 or ERR2221131.contigs.RAST.CDS.547 or ERR2221131.contigs.RAST.CDS.1296
   MetaNetX MNXR80876

9. Hydrolysis of Glycyl-L-methionine, EC 3.4.11.23
   Glycyl-L-methionine + H2O ⇌ Glycine + L-methionine  (cytosol)
   Genes: ERR2221131.contigs.RAST.CDS.816 or ERR2221131.contigs.RAST.CDS.547 or ERR2221131.contigs.RAST.CDS.1296
   MetaNetX MNXR63965

10. Hydrolysis of Glycyl-L-asparagine, EC 3.4.11.23
   Glycyl-L-asparagine + H2O ⇌ L-asparagine + Glycine  (cytosol)
   Genes: ERR2221131.contigs.RAST.CDS.816 or ERR2221131.contigs.RAST.CDS.547 or ERR2221131.contigs.RAST.CDS.1296
   MetaNetX MNXR63971

11. Hydrolysis of Glycyl-L-aspartate, EC 3.4.11.23
   Glycyl-L-aspartate + H2O ⇌ L-aspartate + Glycine  (cytosol)
   Genes: ERR2221131.contigs.RAST.CDS.816 or ERR2221131.contigs.RAST.CDS.547 or ERR2221131.contigs.RAST.CDS.1296
   MetaNetX MNXR63975

12. Hydrolysis of Glycyl-L-glutamine, EC 3.4.11.23
   Glycyl-L-glutamine + H2O ⇌ L-glutamine + Glycine  (cytosol)
   Genes: ERR2221131.contigs.RAST.CDS.816 or ERR2221131.contigs.RAST.CDS.547 or ERR2221131.contigs.RAST.CDS.1296
   MetaNetX MNXR63972

13. Hydrolysis of Glycyl-L-glutamate, EC 3.4.11.23
   Glycyl-L-glutamate + H2O ⇌ L-glutamate + Glycine  (cytosol)
   Genes: ERR2221131.contigs.RAST.CDS.816 or ERR2221131.contigs.RAST.CDS.547 or ERR2221131.contigs.RAST.CDS.1296
   MetaNetX MNXR63973

14. Hydrolysis of Glycylleucine, EC 3.4.11.2
   Glycylleucine + H2O ⇌ Glycine + L-leucine  (cytosol)
   Genes: ERR2221131.contigs.RAST.CDS.816 or ERR2221131.contigs.RAST.CDS.547 or ERR2221131.contigs.RAST.CDS.1296
   MetaNetX MNXR100349

15. Hydrolysis of Glycylphenylalanine, EC 3.4.11.2
   Glycylphenylalanine + H2O ⇌ Glycine + L-phenylalanine  (cytosol)
   Genes: ERR2221131.contigs.RAST.CDS.816 or ERR2221131.contigs.RAST.CDS.547 or ERR2221131.contigs.RAST.CDS.1296
   MetaNetX MNXR100357

16. Hydrolysis of Prolylglycine, EC 3.4.13.18
   Glycylproline + H2O ⇌ Glycine + L-proline  (cytosol)
   Genes: ERR2221131.contigs.RAST.CDS.816 or ERR2221131.contigs.RAST.CDS.547 or ERR2221131.contigs.RAST.CDS.1296
   MetaNetX MNXR100360

17. Hydrolysis of Glycyl-L-tyrosine, EC 3.4.11.23
   Glycyl-L-tyrosine + H2O ⇌ Glycine + L-tyrosine  (cytosol)
   Genes: ERR2221131.contigs.RAST.CDS.816 or ERR2221131.contigs.RAST.CDS.547 or ERR2221131.contigs.RAST.CDS.1296
   MetaNetX MNXR29607

18. Gly-Cys aminopeptidase
   Gly-Cys + H2O → L-cysteine + Glycine  (cytosol)
   Genes: ERR2221131.contigs.RAST.CDS.816 or ERR2221131.contigs.RAST.CDS.547 or ERR2221131.contigs.RAST.CDS.1296
   MetaNetX MNXR29604

Genes: ERR2221131.contigs.RAST.CDS.816, ERR2221131.contigs.RAST.CDS.547, ERR2221131.contigs.RAST.CDS.1296